# RNA processing > organelle machinery > RNA modification > rRNA methylation

Organism: Calamus simplicifolius
Source: MapMan bin assignment (PLAZA 5.0)

RNA processing > organelle machinery > RNA modification > rRNA methylation > rRNA methyltransferase (CMAL) (1):
CALSI_Maker00006200

Identifier: 16.11.3.2
Parent bin: RNA processing > organelle machinery > RNA modification
Child terms with annotated genes: RNA processing > organelle machinery > RNA modification > rRNA methylation > rRNA methyltransferase (CMAL) (1)
